Glycolysis in Cryobacterium fucosi

Class: Carbohydrate degradation. Proteins placed by automatic annotation (unreviewed entries).

Sub-pathway: D-glyceraldehyde 3-phosphate and glycerone phosphate from D-glucose
Step 3 of 4: 6-phosphofructokinase (EC 2.7.1.11). Genes: pfkA (E3T48_08065, A0A4R9B8U3)
  beta-D-fructose 6-phosphate + ATP = beta-D-fructose 1,6-bisphosphate + ADP + H(+) [RHEA:16109]
Step 4 of 4: fructose-bisphosphate aldolase (EC 4.1.2.13). Genes: fbaA (E3T48_00595, A0A4R9BHQ1)
  beta-D-fructose 1,6-bisphosphate = D-glyceraldehyde 3-phosphate + dihydroxyacetone phosphate [RHEA:14729]

Sub-pathway: D-glyceraldehyde 3-phosphate from glycerone phosphate
Step 1 of 1: triose-phosphate isomerase (EC 5.3.1.1). Genes: tpiA (E3T48_09860, A0A4R9B5T6)
  D-glyceraldehyde 3-phosphate = dihydroxyacetone phosphate [RHEA:18585]

Sub-pathway: pyruvate from D-glyceraldehyde 3-phosphate
Step 2 of 5: phosphoglycerate kinase (EC 2.7.2.3). Genes: pgk (E3T48_09855, A0A4R9B6I8)
  (2R)-3-phosphoglycerate + ATP = (2R)-3-phospho-glyceroyl phosphate + ADP [RHEA:14801]
Step 3 of 5: phosphoglycerate mutase (2,3-diphosphoglycerate-dependent) (EC 5.4.2.11); phosphoglycerate mutase (2,3-diphosphoglycerate-independent) (EC 5.4.2.12). Genes: gpmA (E3T48_05590, A0A4R9BAT7), gpmA (E3T48_09325, A0A4V3IV86)
  (2R)-2-phosphoglycerate = (2R)-3-phosphoglycerate [RHEA:15901]
Step 4 of 5: phosphopyruvate hydratase (EC 4.2.1.11). Genes: eno (E3T48_01305, A0A4R9BF99)
  (2R)-2-phosphoglycerate = phosphoenolpyruvate + H2O [RHEA:10164]
Step 5 of 5: pyruvate kinase (EC 2.7.1.40). Genes: pyk (E3T48_09755, A0A4V3IV81)
  pyruvate + ATP = phosphoenolpyruvate + ADP + H(+) [RHEA:18157]

Not placed at a step:
Other members. Genes: E3T48_06400 (A0A4R9B9S1)
